Clusters of the STRING functional association network
Organism: Cyanidioschyzon merolae strain 10D

Nuclear pore: CYME_CMI077C, CYME_CML289C, CYME_CMO203C, CYME_CMP228C, CYME_CMC129C, CYME_CMR125C, CYME_CMH179C, CYME_CMH276C, CYME_CMJ112C, CYME_CMM309C, CYME_CMB112C
Structural constituent of nuclear pore, and Positive regulation of TOR signaling: CYME_CMP228C, CYME_CMC129C, CYME_CMR125C, CYME_CMH179C, CYME_CMH276C, CYME_CMJ112C
Protein peptidyl-prolyl isomerization, and Adrenodoxin: CYME_CMN128C, CYME_CMP271C, CYME_CMH076C, CYME_CME070C, CYME_CMR272C
Nuclear localization sequence binding, and deSUMOylase activity: CYME_CMI255C, CYME_CMO056C, CYME_CMM297C, CYME_CMF079C, CYME_CMT096C
HuR (ELAVL1) binds and stabilizes mRNA, and Exportin 1-like protein: CYME_CMG145C, CYME_CMP239C, CYME_CMS276C, CYME_CMO169C, CYME_CMT598C
Mixed, incl. PPM-type phosphatase-like domain, and Trefoil (P-type) domain: CYME_CMS004C, CYME_CMD002C, CYME_CMD107C, CYME_CMI068C, CYME_CMQ409C, CYME_CMR411C, CYME_CMS391C, CYME_CMD015C, CYME_CMH032C, CYME_CMH282C, CYME_CMK078C, CYME_CMO173C, CYME_CMQ132C, CYME_CMB162C, CYME_CME177C, CYME_CMJ046C, CYME_CMK117C, CYME_CMO037C, CYME_CMP149C, CYME_CMG113C, CYME_CMH027C, CYME_CMS293C, CYME_CMS494C, CYME_CMT069C, CYME_CML092C, CYME_CMM105C, CYME_CMP019C, CYME_CMG193C, CYME_CMG203C, CYME_CMI072C, CYME_CMR390C, CYME_CMJ005C, CYME_CMS032C, CYME_CMK168C, CYME_CML172C, CYME_CML213C, CYME_CMN056C, CYME_CMN224C, CYME_CMP015C, ORF515
Mixed, incl. PPM-type phosphatase-like domain, and Serine-threonine/tyrosine-protein kinase, catalytic domain: CYME_CMD002C, CYME_CMD107C, CYME_CMI068C, CYME_CMQ409C, CYME_CMR411C, CYME_CMS391C, CYME_CMD015C, CYME_CMH032C, CYME_CMH282C, CYME_CMK078C, CYME_CMO173C, CYME_CMQ132C, CYME_CME177C, CYME_CMJ046C, CYME_CMK117C, CYME_CMP149C, CYME_CMG113C, CYME_CMH027C, CYME_CMS293C, CYME_CMS494C, CYME_CMT069C, CYME_CML092C, CYME_CMM105C, CYME_CMP019C, CYME_CMG203C, CYME_CMI072C, CYME_CMR390C, CYME_CMJ005C, CYME_CMS032C, CYME_CMK168C, CYME_CML172C, CYME_CMN056C, CYME_CMN224C, CYME_CMP015C, ORF515
Mostly uncharacterized, incl. Epidermal growth factor-like domain., and Protein of unknown function DUF1517: CYME_CMD107C, CYME_CMI068C, CYME_CMQ409C, CYME_CMS391C, CYME_CMD015C, CYME_CMH282C, CYME_CMK078C, CYME_CMQ132C, CYME_CMH027C, CYME_CMS293C, CYME_CMS494C, CYME_CML092C, CYME_CMM105C, CYME_CMP019C, CYME_CMR390C, CYME_CMJ005C, CYME_CMK168C, CYME_CML172C, CYME_CMN056C, CYME_CMP015C, ORF515
Mixed, incl. Epidermal growth factor-like domain., and Protein of unknown function DUF1517: CYME_CMD107C, CYME_CMI068C, CYME_CMQ409C, CYME_CMS391C, CYME_CMQ132C, CYME_CMH027C, CYME_CMS494C, CYME_CMM105C, CYME_CMP019C, CYME_CMR390C, CYME_CMJ005C, CYME_CMK168C, CYME_CML172C, CYME_CMN056C, ORF515
rRNA-binding, and Ribosomal protein: CYME_CMS502C, CYME_CMH224C, CYME_CMJ183C, CYME_CMM190C, CYME_CMK273C, CYME_CMQ175C, CYME_CMQ292C, CYME_CMJ238C, CYME_CMA067C, CYME_CMP301C, CYME_CMC132C, CYME_CMR179C, CYME_CME190C, CYME_CMQ241C, CYME_CMK192C, CYME_CMS047C, CYME_CMS417C, CYME_CMT508C, rps13, rps2, rps10, tufA, rps7, rpl31, rps9, rpl13, rpoA, rps11, rpl36, rpl6, rps8, rpl5, rpl24, rpl14, rps17, rpl16, rps3, rpl2, rpl4, rpl3, rpl20, rpl19, rpl12, rpl1, rpl11, rps16, rpl27, rpl21
Mixed, incl. Protein of unknown function DUF1517, and EGF-like domain: CYME_CMD107C, CYME_CMQ409C, CYME_CMS391C, CYME_CMQ132C, CYME_CMH027C, CYME_CMM105C, CYME_CMP019C, CYME_CMR390C, CYME_CMJ005C, CYME_CMN056C
Protein of unknown function DUF1517, and Animal organ morphogenesis: CYME_CMD107C, CYME_CMS391C, CYME_CMP019C, CYME_CMJ005C, CYME_CMN056C
Mixed, incl. rRNA-binding, and Organellar ribosome: CYME_CMH224C, CYME_CMJ183C, CYME_CMM190C, CYME_CMK273C, CYME_CMQ175C, CYME_CMJ238C, CYME_CMA067C, CYME_CMP301C, CYME_CME190C, CYME_CMQ241C, CYME_CMK192C, CYME_CMS047C, CYME_CMT508C, rps13, rps2, rps10, tufA, rps7, rpl31, rps9, rpl13, rpoA, rps11, rpl36, rpl6, rps8, rpl5, rpl24, rpl14, rps17, rpl16, rps3, rpl2, rpl4, rpl3, rpl20, rpl19, rpl12, rpl1, rpl11, rps16, rpl27, rpl21
rRNA-binding, and Structural constituent of ribosome: CYME_CMK273C, CYME_CMK192C, rps13, rps2, rps10, tufA, rps7, rps9, rpl13, rpoA, rps11, rpl36, rpl6, rps8, rpl5, rpl14, rpl16, rps3, rpl2, rpl3, rpl19, rpl12, rpl1, rpl11, rps16, rpl21
PPM-type phosphatase-like domain, and Six-bladed beta-propeller, TolB-like: CYME_CMR411C, CYME_CMH032C, CYME_CMO173C, CYME_CME177C, CYME_CMK117C, CYME_CMG203C
Mixed, incl. rRNA-binding, and SecY: CYME_CMK273C, CYME_CMK192C, rps13, rps2, rps10, rps7, rps9, rpl13, rpoA, rps11, rpl6, rps8, rpl5, rpl14, rpl16, rps3, rpl2, rpl3, rps16
Mixed, incl. Tubulin, conserved site, and AMP-binding enzyme: CYME_CMS004C, CYME_CMB162C, CYME_CMO037C, CYME_CMG193C, CYME_CML213C
Mixed, incl. Actin filament-based process, and ANK repeat: CYME_CMT493C, CYME_CMS361C, CYME_CMC005C, CYME_CMF060C, CYME_CMH283C, CYME_CMK219C, CYME_CML157C, CYME_CMN147C, CYME_CMN212C, CYME_CMO089C, CYME_CMP220C, CYME_CMQ328C, CYME_CMS172C, CYME_CME172C, CYME_CMJ245C, CYME_CMM165C, CYME_CMF114C, CYME_CMS412C, CYME_CMH183C, CYME_CMK066C, CYME_CMN003C, CYME_CMN232C, CYME_CME034C, CYME_CME092C, CYME_CMG221C, CYME_CMJ269C, CYME_CMK001C, CYME_CMT537C, CYME_CML004C, CYME_CML257C, CYME_CMP188C, CYME_CMQ004C, CYME_CMQ294C, CYME_CMJ091C, CYME_CMS081C, CYME_CMJ315C, CYME_CMS435C, CYME_CMT367C, CYME_CMN024C, CYME_CMN049C, CYME_CMP087C, CYME_CMT415C, CYME_CMM237C
Mixed, incl. ANK repeat, and Cell division protein FtsZ: CYME_CMT493C, CYME_CMS361C, CYME_CMC005C, CYME_CMH283C, CYME_CML157C, CYME_CMO089C, CYME_CMQ328C, CYME_CMS172C, CYME_CMJ245C, CYME_CMK066C, CYME_CMN232C, CYME_CME092C, CYME_CMG221C, CYME_CMK001C, CYME_CMT537C, CYME_CMP188C, CYME_CMQ294C, CYME_CMS435C, CYME_CMT367C, CYME_CMN024C, CYME_CMN049C, CYME_CMP087C, CYME_CMT415C
Mixed, incl. ANK repeat, and Tetratricopeptide-like repeat protein Mbb1-like: CYME_CMS361C, CYME_CMQ328C, CYME_CMS172C, CYME_CMJ245C, CYME_CMK066C, CYME_CME092C, CYME_CMK001C, CYME_CMP188C, CYME_CMQ294C, CYME_CMS435C, CYME_CMT367C, CYME_CMN024C, CYME_CMN049C, CYME_CMP087C, CYME_CMT415C
ANK repeat, and Sugar transporter, conserved site: CYME_CMS172C, CYME_CMJ245C, CYME_CMK066C, CYME_CMP188C, CYME_CMQ294C, CYME_CMT367C, CYME_CMP087C
rRNA binding: CYME_CMK273C, CYME_CMK192C, rps13, rps11, rpl6, rps8, rpl5, rpl14, rpl16, rpl2
Mixed, incl. SecY, and Ribosomal protein L5: CYME_CMK273C, CYME_CMK192C, rpl6, rpl5, rpl14
Mixed, incl. Actin filament-based process, and Iron permease FTR1 family: CYME_CMF060C, CYME_CMK219C, CYME_CMN147C, CYME_CMN212C, CYME_CMP220C, CYME_CME172C, CYME_CMM165C, CYME_CMF114C, CYME_CMS412C, CYME_CMH183C, CYME_CMN003C, CYME_CME034C, CYME_CMJ269C, CYME_CML004C, CYME_CML257C, CYME_CMQ004C, CYME_CMJ091C, CYME_CMS081C, CYME_CMJ315C, CYME_CMM237C
Actin filament-based process, and Actin, conserved site: CYME_CMF060C, CYME_CMN147C, CYME_CMN212C, CYME_CMP220C, CYME_CME172C, CYME_CMM165C, CYME_CMF114C, CYME_CMS412C, CYME_CMH183C, CYME_CML257C, CYME_CMJ091C, CYME_CMM237C
Actin binding, and Actin, conserved site: CYME_CMF060C, CYME_CMN147C, CYME_CMP220C, CYME_CMM165C, CYME_CMS412C, CYME_CMM237C
Actin filament-based process: CYME_CMN212C, CYME_CME172C, CYME_CMF114C, CYME_CMH183C, CYME_CMJ091C
EF-hand, calcium binding motif, and Iron permease FTR1 family: CYME_CMK219C, CYME_CME034C, CYME_CMJ269C, CYME_CML004C, CYME_CMS081C
Serine/threonine-protein kinase, active site, and MTOR signalling: CYME_CMB108C, CYME_CMB121C, CYME_CMH205C, CYME_CMI092C, CYME_CMR245C, CYME_CMS295C, CYME_CMT371C, CYME_CMT465C, CYME_CMB064C, CYME_CMI046C, CYME_CMN326C, CYME_CMO207C, CYME_CMQ039C, CYME_CMQ414C, CYME_CMR492C, CYME_CMS377C, CYME_CMH260C, CYME_CML040C, CYME_CMA103C, CYME_CMQ209C, CYME_CMR193C, CYME_CMG153C, CYME_CMH056C, CYME_CMH237C, CYME_CMS384C, CYME_CMT328C, CYME_CMK017C, CYME_CMA081C, CYME_CMA095C, CYME_CMO090C, CYME_CMF051C, CYME_CMP251C, CYME_CMP312C, CYME_CMF118C, CYME_CMF139C, CYME_CMG108C, CYME_CMH109C, CYME_CMQ457C, CYME_CMR011C, CYME_CMR018C, CYME_CMJ034C, CYME_CMS027C, CYME_CMS469C, CYME_CMO051C, CYME_CMO218C, CYME_CMP031C, CYME_CMP161C, CYME_CMQ173C, CYME_CMR089C, CYME_CMT021C, CYME_CMT185C, CYME_CMT269C, CYME_CMT325C, CYME_CMT495C
Serine/threonine-protein kinase, active site, and L1CAM interactions: CYME_CMB108C, CYME_CMI092C, CYME_CMR245C, CYME_CMS295C, CYME_CMB064C, CYME_CMO207C, CYME_CMQ039C, CYME_CMS377C, CYME_CML040C, CYME_CMA103C, CYME_CMQ209C, CYME_CMG153C, CYME_CMH056C, CYME_CMS384C, CYME_CMT328C, CYME_CMA095C, CYME_CMF051C, CYME_CMP312C, CYME_CMG108C, CYME_CMQ457C, CYME_CMJ034C, CYME_CMS469C, CYME_CMO051C, CYME_CMO218C, CYME_CMQ173C, CYME_CMR089C, CYME_CMT185C, CYME_CMT269C
Protein kinase, ATP binding site, and Regulation of mitotic cytokinesis: CYME_CMI092C, CYME_CMR245C, CYME_CMS295C, CYME_CMQ039C, CYME_CMS377C, CYME_CML040C, CYME_CMA103C, CYME_CMQ209C, CYME_CMG153C, CYME_CMH056C, CYME_CMS384C, CYME_CMA095C, CYME_CMF051C, CYME_CMP312C, CYME_CMG108C, CYME_CMQ457C, CYME_CMJ034C, CYME_CMS469C, CYME_CMO218C, CYME_CMQ173C, CYME_CMT185C, CYME_CMT269C
Mixed, incl. MAPK cascade, and Peptidyl-serine modification: CYME_CMI092C, CYME_CMS295C, CYME_CMQ039C, CYME_CML040C, CYME_CMQ209C, CYME_CMG153C, CYME_CMH056C, CYME_CMS384C, CYME_CMA095C, CYME_CMP312C, CYME_CMG108C, CYME_CMJ034C, CYME_CMT185C, CYME_CMT269C
MAPK cascade, and Basic-leucine zipper domain superfamily: CYME_CMS295C, CYME_CMQ039C, CYME_CMQ209C, CYME_CMA095C, CYME_CMG108C, CYME_CMJ034C, CYME_CMT185C, CYME_CMT269C
Mixed, incl. Regulation of mitotic cytokinesis, and Dual specificity phosphatase, catalytic domain: CYME_CMI092C, CYME_CMG153C, CYME_CMH056C, CYME_CMS384C, CYME_CMP312C
Serine-threonine/tyrosine-protein kinase, catalytic domain, and Peptidyl-tyrosine modification: CYME_CMR245C, CYME_CMS377C, CYME_CMA103C, CYME_CMS469C, CYME_CMO218C
Mixed, incl. MTOR signalling, and CBS domain-containing protein CBSX3, CBS domain: CYME_CMB121C, CYME_CMT371C, CYME_CMT465C, CYME_CMH260C, CYME_CMR193C, CYME_CMK017C, CYME_CMA081C, CYME_CMO090C, CYME_CMP251C, CYME_CMF118C, CYME_CMF139C, CYME_CMH109C, CYME_CMR011C, CYME_CMR018C, CYME_CMS027C, CYME_CMP031C, CYME_CMT021C, CYME_CMT325C, CYME_CMT495C
MTOR signalling, and G-protein beta:gamma signalling: CYME_CMB121C, CYME_CMT371C, CYME_CMH260C, CYME_CMR193C, CYME_CMK017C, CYME_CMO090C, CYME_CMP251C, CYME_CMF118C, CYME_CMH109C, CYME_CMR011C, CYME_CMR018C
Autophagy - other, and Gtr1/RagA G protein: CYME_CMB121C, CYME_CMH260C, CYME_CMP251C, CYME_CMH109C, CYME_CMR018C
Mixed, incl. AMP binding, and Dual specificity phosphatase, catalytic domain: CYME_CMT465C, CYME_CMA081C, CYME_CMF139C, CYME_CMT021C, CYME_CMT325C, CYME_CMT495C
Mixed, incl. Phosphatase regulator activity, and Cyclin A/B1/B2 associated events during G2/M transition: CYME_CMA033C, CYME_CMD050C, CYME_CME104C, CYME_CMF144C, CYME_CMJ015C, CYME_CMN046C, CYME_CMT161C, CYME_CMB087C, CYME_CMD083C, CYME_CME079C, CYME_CMF150C, CYME_CMO155C, CYME_CMR045C, CYME_CMT329C, CYME_CML095C, CYME_CMM193C, CYME_CME181C, CYME_CMM185C, CYME_CME108C, CYME_CMR076C, CYME_CMJ231C, CYME_CML136C, CYME_CML332C, CYME_CMP100C, CYME_CMP230C, CYME_CMQ330C, CYME_CMS430C, CYME_CMT274C
